Organism: Canis lupus familiaris
Source: TargetScanHuman 8.0
Method: default predictions from seed matches in 3' UTRs; a lower score predicts stronger repression; sites lie in this species' sequence aligned to the human 3' UTR, and genes are matched by the human symbol

Cumulative weighted context++ score -0.4 or lower (37):
ADGRF2, ATOSB, BACE1, C16orf87, CHP2, CHST7, CHTF8, DNAJC4, DRGX, DUSP16, DYNC1I1, FAXDC2, FBXL5, FOXS1, FUBP1, HIST2H4A, HIST2H4B, HPCAL4, KIAA1549, KLHL42, LOC479600, NDOR1, NR3C1, PARP16, PIGA,
PRNT, PSME3, RGMA, RP11-366L20.2, SLC2A1, SLC30A8, SLC7A7, SUSD6, TESK2, TOMM40L, USP54, ZNF280B

Score from -0.4 to -0.2 (72):
ADD2 ADNP C10orf113 C19orf43 C6orf223 CA3 CYP39A1 EDARADD EN2 ENTPD1 ESCO1 FMO2 FOXO4 GBX2 GM2A H2AFX HIC1 HIST1H4D HIST1H4L IFT56 ITGA5 ITGA9 KAT6B KIAA1614 KIF2A
LGR4 LHFPL2 LRRC75A LSM14B LURAP1 METTL21B MICALL1 MMP16 MPV17 MRPS18B MTCL2 MXI1 NALF2 NF2 NKIRAS2 NR6A1 NRG2 NRIP1 NXPH3 OSTM1 PCNXL4 PIM1 PTPN9 PTPRU RNF152
RPS9 RSBN1L SF1 SHISA5 SHKBP1 SLC27A4 SLITRK3 SNRK SNX21 SPECC1L SRSF9 STT3A UBFD1 ULK2 USP37 USP8 VAMP2 WASF2 YIPF5 ZC3H12B ZNF436 ZNF618

Score weaker than -0.2, or not scored (105):
- TSC1 (TSC complex subunit 1)
- CENPO (centromere protein O)
- AXIN1 (axin 1)
- JADE2 (jade family PHD finger 2)
- ALG6 (ALG6 alpha-1,3-glucosyltransferase)
- RBP2 (retinol binding protein 2)
- LRRC40 (leucine rich repeat containing 40)
- HIST1H4G
- AP5M1 (adaptor related protein complex 5 subunit mu 1)
- C15orf37
- TGFB2 (transforming growth factor beta 2)
- CREB1 (cAMP responsive element binding protein 1)
- SMC1A (structural maintenance of chromosomes 1A)
- MN1 (MN1 proto-oncogene, transcriptional regulator)
- GRAMD1B (GRAM domain containing 1B)
- WDTC1 (WD and tetratricopeptide repeats 1)
- TTC38 (tetratricopeptide repeat domain 38)
- GSG1L (GSG1 like)
- BCL9L (BCL9 like)
- DKK3 (dickkopf WNT signaling pathway inhibitor 3)
- NPFFR1 (neuropeptide FF receptor 1)
- MIB1 (MIB E3 ubiquitin protein ligase 1)
- ANKRD40 (ankyrin repeat domain 40)
- RAP1GAP2 (RAP1 GTPase activating protein 2)
- SIX1 (SIX homeobox 1)
- TMEM106B (transmembrane protein 106B)
- ATG2A (autophagy related 2A)
- MPI (mannose phosphate isomerase)
- MBNL3 (muscleblind like splicing regulator 3)
- GRM4 (glutamate metabotropic receptor 4)
- SORL1 (sortilin related receptor 1)
- TMEM132B (transmembrane protein 132B)
- CRP (C-reactive protein)
- DNAJB14 (DnaJ heat shock protein family (Hsp40) member B14)
- ERMP1 (endoplasmic reticulum metallopeptidase 1)
- RPP14 (ribonuclease P/MRP subunit p14)
- TMEM64 (transmembrane protein 64)
- CBL (Cbl proto-oncogene)
- BEND4 (BEN domain containing 4)
- PTEN (phosphatase and tensin homolog)
- GBA1 (glucosylceramidase beta 1)
- UTP25 (UTP25 small subunit processome component)
- MTMR3 (myotubularin related protein 3)
- CPT1A (carnitine palmitoyltransferase 1A)
- PLEKHA6 (pleckstrin homology domain containing A6)
- EEF2K (eukaryotic elongation factor 2 kinase)
- ZZEF1 (zinc finger ZZ-type and EF-hand domain containing 1)
- TRIM71 (tripartite motif containing 71)
- CNOT2 (CCR4-NOT transcription complex subunit 2)
- GRIN2B (glutamate ionotropic receptor NMDA type subunit 2B)
- AHSA2 (activator of HSP90 ATPase homolog 2)
- IRAK1BP1 (interleukin 1 receptor associated kinase 1 binding protein 1)
- CNNM2 (cyclin and CBS domain divalent metal cation transport mediator 2)
- GGA2 (golgi associated, gamma adaptin ear containing, ARF binding protein 2)
- ESRP1 (epithelial splicing regulatory protein 1)
- DERL2 (derlin 2)
- TNPO3 (transportin 3)
- OTUB2 (OTU deubiquitinase, ubiquitin aldehyde binding 2)
- SF3B3 (splicing factor 3b subunit 3)
- NXF1 (nuclear RNA export factor 1)
- GNG11 (G protein subunit gamma 11)
- CACNG2 (calcium voltage-gated channel auxiliary subunit gamma 2)
- TOM1 (target of myb1 membrane trafficking protein)
- FGD1 (FYVE, RhoGEF and PH domain containing 1)
- PLCE1 (phospholipase C epsilon 1)
- SOX11 (SRY-box transcription factor 11)
- HEYL (hes related family bHLH transcription factor with YRPW motif like)
- LIMD1 (LIM domain containing 1)
- C20orf112
- DNAJC10 (DnaJ heat shock protein family (Hsp40) member C10)
- AJUBA (ajuba LIM protein)
- EIF4EBP1 (eukaryotic translation initiation factor 4E binding protein 1)
- AGO1 (argonaute RISC component 1)
- SHISA6 (shisa family member 6)
- ASIC1 (acid sensing ion channel subunit 1)
- NIT1 (nitrilase 1)
- CCDC9 (coiled-coil domain containing 9)
- KCTD16 (potassium channel tetramerization domain containing 16)
- MECP2 (methyl-CpG binding protein 2)
- CTNS (cystinosin, lysosomal cystine transporter)
- RBM8A (RNA binding motif protein 8A)
- SDK2 (sidekick cell adhesion molecule 2)
- ESRRA (estrogen related receptor alpha)
- DNAJC18 (DnaJ heat shock protein family (Hsp40) member C18)
- MFSD2A (MFSD2 lysolipid transporter A, lysophospholipid)
- FKBP15 (FKBP prolyl isomerase family member 15)
- ZNF423 (zinc finger protein 423)
- ETV6 (ETS variant transcription factor 6)
- ARPP19 (cAMP regulated phosphoprotein 19)
- ANKFY1 (ankyrin repeat and FYVE domain containing 1)
- CELSR2 (cadherin EGF LAG seven-pass G-type receptor 2)
- ACSS2 (acyl-CoA synthetase short chain family member 2)
- HAP1 (huntingtin associated protein 1)
- HIF1AN (hypoxia inducible factor 1 subunit alpha inhibitor)
- ARHGEF17 (Rho guanine nucleotide exchange factor 17)
- RAD23B (RAD23 homolog B, nucleotide excision repair protein)
- NUFIP2 (nuclear FMR1 interacting protein 2)
- SCN2B (sodium voltage-gated channel beta subunit 2)
- PRDM16 (PR/SET domain 16)
- CELSR3 (cadherin EGF LAG seven-pass G-type receptor 3)
- TMEM248 (transmembrane protein 248)
- RAB3C (RAB3C, member RAS oncogene family)
- PPP2R5D (protein phosphatase 2 regulatory subunit B'delta)
- PLXNC1 (plexin C1)
- LPP (LIM domain containing preferred translocation partner in lipoma)

microRNA family: miR-328 (seed UGGCCCU)
Members: cfa-miR-328 CUGGCCCUCUCUGCCCUUCCGU
